Polypeptide chain elongation in Oligella urethralis DNF00040

Class: Protein biosynthesis. Proteins placed by automatic annotation (unreviewed entries).

Other members. Genes: efp (HMPREF2130_08245, A0A095Z568)
